Organism: Digitaria exilis
Source: MapMan bin assignment (PLAZA 5.0)

Genes assigned to this bin (4):
Dexi6B01G0002640, Dexi2B01G0034380, Dexi2A01G0035660, Dexi6A01G0002730

MapMan bin: Protein biosynthesis > ribosome biogenesis > large ribosomal subunit (LSU) > LSU proteome > component RPP0
Identifier: 17.1.2.1.45
Parent bin: Protein biosynthesis > ribosome biogenesis > large ribosomal subunit (LSU) > LSU proteome
